1-deoxy-D-xylulose 5-phosphate biosynthesis in Helicobacter apodemus

Class: Metabolic intermediate biosynthesis. Proteins placed by automatic annotation (unreviewed entries).

Sub-pathway: 1-deoxy-D-xylulose 5-phosphate from D-glyceraldehyde 3-phosphate and pyruvate
Step 1 of 1: 1-deoxy-D-xylulose-5-phosphate synthase (EC 2.2.1.7). Genes: dxs (LS72_000175, A0A4U8UG56)
  D-glyceraldehyde 3-phosphate + pyruvate + H(+) = 1-deoxy-D-xylulose 5-phosphate + CO2 [RHEA:12605]
